Pathway: Porphyrin metabolism - Rhodococcus oxybenzonivorans
KEGG pathway roz00860
Organism: Rhodococcus oxybenzonivorans (Prokaryotes > Bacteria > Actinomycetota > Rhodococcus)
Derived from the reference map by orthology, which does not show that the pathway is active here.
Only part of this genome's gene assignments is listed here.
Class: Metabolism > Metabolism of cofactors and vitamins

Porphyrins are a group of chemical compounds with the backbone ring structure consisting of four linked pyrrole units. Metal complexes of porphyrins, as well as those of corrinoids with the one-carbon shorter ring structure, play important biological roles. They include iron-containing heme, magnesium-containing chlorophyll, nickel-containing coenzyme F430 and cobalt-containing cobamide (such as vitamin B12 coenzyme) as shown in this map.

Cobalamin biosynthesis, aerobic, uroporphyrinogen III => precorrin 2 => cobyrinate a,c-diamide (module M00925, complete in this genome):
1) Uroporphyrinogen III => Precorrin 2. 2 S-Adenosyl-L-methionine + Uroporphyrinogen III <=> 2 S-Adenosyl-L-homocysteine + Precorrin 2 (R03194, EC 2.1.1.107). Catalysed by uroporphyrin-III C-methyltransferase / precorrin-2 dehydrogenase / sirohydrochlorin ferrochelatase: CBI38_17805; uroporphyrinogen III methyltransferase / synthase: CBI38_07855.
2) Precorrin 2 => Precorrin 3A. S-Adenosyl-L-methionine + Precorrin 2 <=> S-Adenosyl-L-homocysteine + Precorrin 3A + H+ (R03948, EC 2.1.1.130). Catalysed by precorrin-2 C20-methyltransferase / precorrin-3B C17-methyltransferase: CBI38_13695.
3) Precorrin 3A => Precorrin 3B. Precorrin 3A + Oxygen + NADH + H+ <=> Precorrin 3B + NAD+ + H2O (R05217, EC 1.14.13.83). Catalysed by precorrin-3B synthase: CBI38_13705.
4) Precorrin 3B => Precorrin 4. S-Adenosyl-L-methionine + Precorrin 3B <=> S-Adenosyl-L-homocysteine + Precorrin 4 (R05180, EC 2.1.1.131). Catalysed by precorrin-2 C20-methyltransferase / precorrin-3B C17-methyltransferase: CBI38_13695.
5) Precorrin 4 => Precorrin 5. S-Adenosyl-L-methionine + Precorrin 4 <=> S-Adenosyl-L-homocysteine + Precorrin 5 (R05181, EC 2.1.1.133). Catalysed by precorrin-4/cobalt-precorrin-4 C11-methyltransferase: CBI38_13645.
6) Precorrin 5 => Precorrin 6X. Precorrin 6X + Acetate + S-Adenosyl-L-homocysteine <=> Precorrin 5 + S-Adenosyl-L-methionine + H2O (R05219, EC 2.1.1.152). Catalysed by precorrin-6A synthase: CBI38_07000.
7) Precorrin 6X => Precorrin 6Y. Precorrin 6Y + NADP+ <=> Precorrin 6X + NADPH + H+ (R05150, EC 1.3.1.54). Catalysed by precorrin-6A/cobalt-precorrin-6A reductase: CBI38_13650.
8) Precorrin 6Y => Precorrin 8X. 2 S-Adenosyl-L-methionine + Precorrin 6Y <=> 2 S-Adenosyl-L-homocysteine + Precorrin 8X + CO2 (R05149, EC 2.1.1.132). Catalysed by precorrin-6B C5,15-methyltransferase / cobalt-precorrin-6B C5,C15-methyltransferase: CBI38_13640.
9) Precorrin 8X <=> Hydrogenobyrinate (R05177, EC 5.4.99.61). Catalysed by precorrin-8X/cobalt-precorrin-8 methylmutase: cobH (CBI38_13700).
10) Hydrogenobyrinate => Hydrogenobyrinate a,c diamide. Hydrogenobyrinate + 2 L-Glutamine + 2 ATP + 2 H2O <=> Hydrogenobyrinate a,c diamide + 2 Orthophosphate + 2 L-Glutamate + 2 ADP (R05224, EC 6.3.5.9). Catalysed by cobyrinic acid a,c-diamide synthase: CBI38_17815.
11) Hydrogenobyrinate a,c diamide => Cob(II)yrinate a,c diamide. Hydrogenobyrinate a,c diamide + Cobalt ion + ATP + H2O <=> Cob(II)yrinate a,c diamide + Orthophosphate + ADP + H+ (R05227, EC 6.6.1.2). Catalysed by cobaltochelatase CobN: CBI38_13710; cobaltochelatase CobS: CBI38_30195; cobaltochelatase CobT: CBI38_30200.

Cobalamin biosynthesis, cobyrinate a,c-diamide => cobalamin (module M00122, complete in this genome):
1) Cob(II)yrinate a,c diamide => Adenosyl cobyrinate a,c diamide. 2 ATP + 2 Cob(II)yrinate a,c diamide + [Reduced NADPH---hemoprotein reductase] <=> 2 Triphosphate + 2 Adenosyl cobyrinate a,c diamide + [Oxidized NADPH---hemoprotein reductase] (R12184, EC 2.5.1.17). Catalysed by cob(I)alamin adenosyltransferase: CBI38_10635; cob(I)alamin adenosyltransferase: CBI38_17820.
2) Adenosyl cobyrinate a,c diamide => Adenosyl cobyrinate hexaamide. Adenosyl cobyrinate a,c diamide + 4 L-Glutamine + 4 ATP + 4 H2O <=> Adenosyl cobyrinate hexaamide + 4 L-Glutamate + 4 Orthophosphate + 4 ADP (R05225, EC 6.3.5.10). Catalysed by adenosylcobyric acid synthase: CBI38_17855.
3) Adenosyl cobyrinate hexaamide => Adenosyl cobinamide. ATP + Adenosyl cobyrinate hexaamide + (R)-1-Aminopropan-2-ol <=> ADP + Orthophosphate + Adenosyl cobinamide (R07302, EC 6.3.1.10). Catalysed by adenosylcobinamide-phosphate synthase: CBI38_11930.
4) Adenosyl cobinamide => Adenosyl cobinamide phosphate. Adenosyl cobinamide + ATP <=> Adenosyl cobinamide phosphate + ADP (R05221, EC 2.7.1.156). Catalysed by adenosylcobinamide kinase / adenosylcobinamide-phosphate guanylyltransferase: CBI38_12150. Alternatively: Adenosyl cobinamide + GTP <=> Adenosyl cobinamide phosphate + GDP (R06558, EC 2.7.1.156). Catalysed by adenosylcobinamide kinase / adenosylcobinamide-phosphate guanylyltransferase: CBI38_12150.
* Alternative to steps 3-4: Adenosyl cobyrinate hexaamide => Adenosyl cobinamide phosphate. Adenosyl cobyrinate hexaamide + D-1-Aminopropan-2-ol O-phosphate + ATP <=> Adenosyl cobinamide phosphate + ADP + Orthophosphate (R06529, EC 6.3.1.10). Catalysed by adenosylcobinamide-phosphate synthase: CBI38_11930.
5) Adenosyl cobinamide phosphate => Adenosine-GDP-cobinamide. Adenosyl cobinamide phosphate + GTP <=> Adenosine-GDP-cobinamide + Diphosphate (R05222, EC 2.7.7.62). Catalysed by adenosylcobinamide kinase / adenosylcobinamide-phosphate guanylyltransferase: CBI38_12150.
6) New starting compound: Dimethylbenzimidazole => N1-(5-Phospho-alpha-D-ribosyl)-5,6-dimethylbenzimidazole. Nicotinate D-ribonucleotide + Dimethylbenzimidazole <=> Nicotinate + N1-(5-Phospho-alpha-D-ribosyl)-5,6-dimethylbenzimidazole + H+ (R04148, EC 2.4.2.21). Catalysed by nicotinate-nucleotide--dimethylbenzimidazole phosphoribosyltransferase: CBI38_12145.
7) N1-(5-Phospho-alpha-D-ribosyl)-5,6-dimethylbenzimidazole => alpha-Ribazole. N1-(5-Phospho-alpha-D-ribosyl)-5,6-dimethylbenzimidazole + H2O <=> alpha-Ribazole + Orthophosphate (R04594, EC 3.1.3.73). Catalysed by ribonuclease H / adenosylcobalamin/alpha-ribazole phosphatase: CBI38_11965.
8) Adenosine-GDP-cobinamide + alpha-Ribazole => Cobamide coenzyme. Cobamide coenzyme + GMP <=> Adenosine-GDP-cobinamide + alpha-Ribazole (R05223, EC 2.7.8.26). Catalysed by adenosylcobinamide-GDP ribazoletransferase: CBI38_12140.

Heme biosynthesis, bacteria, glutamyl-tRNA => coproporphyrin III => heme (module M00926, complete in this genome):
1) L-Glutamyl-tRNA(Glu) => (S)-4-Amino-5-oxopentanoate. L-Glutamyl-tRNA(Glu) + NADPH + H+ <=> (S)-4-Amino-5-oxopentanoate + tRNA(Glu) + NADP+ (R04109, EC 1.2.1.70). Catalysed by glutamyl-tRNA reductase: CBI38_07845.
2) (S)-4-Amino-5-oxopentanoate => 5-Aminolevulinate. 5-Aminolevulinate <=> (S)-4-Amino-5-oxopentanoate (R02272, EC 5.4.3.8). Catalysed by glutamate-1-semialdehyde 2,1-aminomutase: CBI38_07905.
3) 5-Aminolevulinate => Porphobilinogen. 2 5-Aminolevulinate <=> Porphobilinogen + 2 H2O (R00036, EC 4.2.1.24). Catalysed by porphobilinogen synthase: CBI38_07860.
4) Porphobilinogen => Hydroxymethylbilane. 4 Porphobilinogen + H2O <=> Hydroxymethylbilane + 4 Ammonia (R00084, EC 2.5.1.61). Catalysed by hydroxymethylbilane synthase: CBI38_07850.
5) Hydroxymethylbilane => Uroporphyrinogen III. Hydroxymethylbilane <=> Uroporphyrinogen III + H2O (R03165, EC 4.2.1.75). Catalysed by uroporphyrinogen-III synthase: CBI38_18915, CBI38_21035; uroporphyrinogen III methyltransferase / synthase: CBI38_07855.
6) Uroporphyrinogen III => Coproporphyrinogen III. Uroporphyrinogen III <=> Coproporphyrinogen III + 4 CO2 (R03197, EC 4.1.1.37). Catalysed by uroporphyrinogen decarboxylase: CBI38_17025.
7) Coproporphyrinogen III => Coproporphyrin III. Coproporphyrinogen III + 3 Oxygen <=> Coproporphyrin III + 3 Hydrogen peroxide (R04178, EC 1.3.3.15). Catalysed by protoporphyrinogen/coproporphyrinogen III oxidase: CBI38_17020.
8) Coproporphyrin III => Fe-coproporphyrin III. Fe-coproporphyrin III + 2 H+ <=> Coproporphyrin III + Fe2+ (R11329, EC 4.99.1.9). Catalysed by protoporphyrin/coproporphyrin ferrochelatase: CBI38_15650.
9) Fe-coproporphyrin III => Heme. Fe-coproporphyrin III + 2 Hydrogen peroxide <=> Heme + 2 CO2 + 4 H2O (R11522, EC 1.3.98.5). Catalysed by hydrogen peroxide-dependent heme synthase: CBI38_17015.

Siroheme biosynthesis, glutamyl-tRNA => siroheme (module M00846, complete in this genome):
1) L-Glutamyl-tRNA(Glu) => (S)-4-Amino-5-oxopentanoate. Reaction R04109 (CBI38_07845), as in step 1 of module M00926.
2) (S)-4-Amino-5-oxopentanoate => 5-Aminolevulinate. Reaction R02272 (CBI38_07905), as in step 2 of module M00926.
3) 5-Aminolevulinate => Porphobilinogen. Reaction R00036 (CBI38_07860), as in step 3 of module M00926.
4) Porphobilinogen => Hydroxymethylbilane. Reaction R00084 (CBI38_07850), as in step 4 of module M00926.
5) Hydroxymethylbilane => Uroporphyrinogen III. Reaction R03165 (CBI38_18915, CBI38_21035, CBI38_07855), as in step 5 of module M00926.
6) Uroporphyrinogen III => Precorrin 2. Reaction R03194 (CBI38_17805, CBI38_07855), as in step 1 of module M00925.
7) Precorrin 2 => Sirohydrochlorin. Precorrin 2 + NAD+ <=> Sirohydrochlorin + NADH + H+ (R03947, EC 1.3.1.76). Catalysed by uroporphyrin-III C-methyltransferase / precorrin-2 dehydrogenase / sirohydrochlorin ferrochelatase: CBI38_17805.
8) Sirohydrochlorin => Siroheme. Siroheme + 2 H+ <=> Fe2+ + Sirohydrochlorin (R02864, EC 4.99.1.4). Catalysed by uroporphyrin-III C-methyltransferase / precorrin-2 dehydrogenase / sirohydrochlorin ferrochelatase: CBI38_17805.

Heme biosynthesis, plants and bacteria, glutamate => heme (module M00121, partly present):
1) L-Glutamate => L-Glutamyl-tRNA(Glu). tRNA(Glu) + L-Glutamate + ATP <=> L-Glutamyl-tRNA(Glu) + Diphosphate + AMP (R05578, EC 6.1.1.17). Catalysed by glutamyl-tRNA synthetase: CBI38_02785, CBI38_18310.
2) L-Glutamyl-tRNA(Glu) => (S)-4-Amino-5-oxopentanoate. Reaction R04109 (CBI38_07845), as in step 1 of module M00926.
3) (S)-4-Amino-5-oxopentanoate => 5-Aminolevulinate. Reaction R02272 (CBI38_07905), as in step 2 of module M00926.
4) 5-Aminolevulinate => Porphobilinogen. Reaction R00036 (CBI38_07860), as in step 3 of module M00926.
5) Porphobilinogen => Hydroxymethylbilane. Reaction R00084 (CBI38_07850), as in step 4 of module M00926.
6) Hydroxymethylbilane => Uroporphyrinogen III. Reaction R03165 (CBI38_18915, CBI38_21035, CBI38_07855), as in step 5 of module M00926.
7) Uroporphyrinogen III => Coproporphyrinogen III. Reaction R03197 (CBI38_17025), as in step 6 of module M00926.
8) Coproporphyrinogen III => Protoporphyrinogen IX. Reaction R03220 or R06895.
9) Protoporphyrinogen IX => Protoporphyrin. Protoporphyrinogen IX + 3 Oxygen <=> Protoporphyrin + 3 Hydrogen peroxide (R03222, EC 1.3.3.4). Catalysed by protoporphyrinogen/coproporphyrinogen III oxidase: CBI38_17020. Alternatively: Protoporphyrinogen IX + 3 Quinone <=> Protoporphyrin + 3 Hydroquinone (R09489, EC 1.3.5.3). Catalysed by menaquinone-dependent protoporphyrinogen oxidase: CBI38_09425.
10) Protoporphyrin => Heme. Protoporphyrin + Fe2+ <=> Heme + 2 H+ (R00310, EC 4.98.1.1). Catalysed by protoporphyrin/coproporphyrin ferrochelatase: CBI38_15650.

Further reactions:
* Cobalt-sirohydrochlorin => Cobalt-factor III. Cobalt-sirohydrochlorin + S-Adenosyl-L-methionine <=> Cobalt-factor III + S-Adenosyl-L-homocysteine (R05808, EC 2.1.1.151). Catalysed by precorrin-2 C20-methyltransferase / precorrin-3B C17-methyltransferase: CBI38_13695.
* Cobalt-precorrin 4 => Cobalt-precorrin 5A. Cobalt-precorrin 4 + S-Adenosyl-L-methionine <=> Cobalt-precorrin 5A + S-Adenosyl-L-homocysteine (R05810, EC 2.1.1.271). Catalysed by precorrin-4/cobalt-precorrin-4 C11-methyltransferase: CBI38_13645.
* Cobalt-precorrin 6 => Cobalt-dihydro-precorrin 6. Cobalt-precorrin 6 + NADH + H+ <=> Cobalt-dihydro-precorrin 6 + NAD+ (R05812, EC 1.3.1.106). Catalysed by precorrin-6A/cobalt-precorrin-6A reductase: CBI38_13650.
* Cobalt-dihydro-precorrin 6 => Cobalt-precorrin 7. Cobalt-dihydro-precorrin 6 + S-Adenosyl-L-methionine <=> Cobalt-precorrin 7 + S-Adenosyl-L-homocysteine + CO2 (R07774, EC 2.1.1.196). Catalysed by precorrin-6B C5,15-methyltransferase / cobalt-precorrin-6B C5,C15-methyltransferase: CBI38_13640.
* Cobalt-precorrin 7 => Cobalt-precorrin 8. Cobalt-precorrin 7 + S-Adenosyl-L-methionine <=> Cobalt-precorrin 8 + S-Adenosyl-L-homocysteine (R07775, EC 2.1.1.289). Catalysed by precorrin-6B C5,15-methyltransferase / cobalt-precorrin-6B C5,C15-methyltransferase: CBI38_13640.
* Cobalt-precorrin 8 <=> Cobyrinate (R05814, EC 5.4.99.60). Catalysed by precorrin-8X/cobalt-precorrin-8 methylmutase: cobH.
* Cobyrinate => Cob(II)yrinate a,c diamide. Cobyrinate + 2 L-Glutamine + 2 ATP + 2 H2O <=> Cob(II)yrinate a,c diamide + 2 L-Glutamate + 2 ADP + 2 Orthophosphate (R05815, EC 6.3.5.11). Catalysed by cobyrinic acid a,c-diamide synthase: CBI38_17815.
* Cob(I)yrinate a,c diamide => Adenosyl cobyrinate a,c diamide. Cob(I)yrinate a,c diamide + ATP <=> Adenosyl cobyrinate a,c diamide + Triphosphate (R05220, EC 2.5.1.17). Catalysed by cob(I)alamin adenosyltransferase: CBI38_10635; cob(I)alamin adenosyltransferase: CBI38_17820.
* Uroporphyrinogen I => Coproporphyrinogen I. Uroporphyrinogen I <=> Coproporphyrinogen I + 4 CO2 (R04972, EC 4.1.1.37). Catalysed by uroporphyrinogen decarboxylase: CBI38_17025.
* Protoporphyrin => Magnesium protoporphyrin. ATP + Protoporphyrin + Magnesium cation + H2O <=> ADP + Orthophosphate + Magnesium protoporphyrin + 2 H+ (R03877, EC 6.6.1.1). Catalysed by magnesium chelatase subunit D: CBI38_17825; magnesium chelatase subunit I: CBI38_23475.
* Fe2+ => Fe3+. Oxygen + 4 Fe2+ + 4 H+ <=> 4 Fe3+ + 2 H2O (R00078, EC 1.16.3.1). Catalysed by bacterioferritin: CBI38_02130; bacterioferritin B: CBI38_02045, CBI38_02050; multicopper oxidase: CBI38_35590, CBI38_35980.
* Heme => Heme O. Heme + H2O + trans,trans-Farnesyl diphosphate <=> Heme O + Diphosphate (R07411, EC 2.5.1.141). Catalysed by heme o synthase: CBI38_15795.
* Heme O => Heme A. Heme O + H2O + 2 Acceptor <=> Heme A + 2 Reduced acceptor (R07412, EC 1.17.99.9). Catalysed by heme a synthase: CBI38_15780.
* Heme => Biliverdin + Fe2+. Heme + 6 Reduced ferredoxin + 3 Oxygen + 6 H+ <=> Biliverdin + Fe2+ + CO + 6 Oxidized ferredoxin + 3 H2O (R11579, EC 1.14.15.20). Catalysed by heme oxygenase (biliverdin-producing, ferredoxin): CBI38_13410.
* Heme => Biliverdin-IX-delta + Fe2+. Heme + 3 Reduced acceptor + 3 Oxygen <=> Biliverdin-IX-delta + CO + Fe2+ + 3 Acceptor + 3 H2O (R11816, EC 1.14.99.58). Catalysed by heme oxygenase (biliverdin-IX-beta and delta-forming): CBI38_09800.
* Heme => Biliverdin-IX-beta + Fe2+. Heme + 3 Reduced acceptor + 3 Oxygen <=> Biliverdin-IX-beta + CO + Fe2+ + 3 Acceptor + 3 H2O (R11817, EC 1.14.99.58). Catalysed by heme oxygenase (biliverdin-IX-beta and delta-forming): CBI38_09800.
* Cob(I)alamin => Cobamide coenzyme. ATP + Cob(I)alamin <=> Triphosphate + Cobamide coenzyme (R01492, EC 2.5.1.17). Catalysed by cob(I)alamin adenosyltransferase: CBI38_10635; cob(I)alamin adenosyltransferase: CBI38_17820.
* Cobinamide => Adenosyl cobinamide. ATP + Cobinamide <=> Triphosphate + Adenosyl cobinamide (R07268, EC 2.5.1.17). Catalysed by cob(I)alamin adenosyltransferase: CBI38_10635; cob(I)alamin adenosyltransferase: CBI38_17820.

Modules complete in this genome:
* Cobalamin biosynthesis, cobyrinate a,c-diamide => cobalamin (M00122)
* Siroheme biosynthesis, glutamyl-tRNA => siroheme (M00846)
* Heme biosynthesis, bacteria, glutamyl-tRNA => coproporphyrin III => heme (M00926)
* Cobalamin biosynthesis, aerobic, uroporphyrinogen III => precorrin 2 => cobyrinate a,c-diamide (M00925)
